Organism: Vaccinium macrocarpon
Source: MapMan bin assignment (PLAZA 5.0)

Dynamin-like protein (2):
vmacro01868, vmacro05115

DRP3-recruiting factor (4):
vmacro04016, vmacro04017, vmacro04018, vmacro09032

Factor (1):
vmacro12460

Mitochondrial fission factor (6):
vmacro08862, vmacro23376, vmacro08863, vmacro23207, vmacro03326, vmacro23204

Peroxisomal fission factor (3):
vmacro20968, vmacro13334, vmacro06803

MapMan bin: Cell cycle organisation > organelle division > mitochondrion and peroxisome division
Identifier: 13.6.2
Parent bin: Cell cycle organisation > organelle division
Child terms with annotated genes: Cell cycle organisation > organelle division > mitochondrion and peroxisome division > dynamin-like protein (DRP3) (2); Cell cycle organisation > organelle division > mitochondrion and peroxisome division > DRP3-recruiting factor (FIS1) (4); Cell cycle organisation > organelle division > mitochondrion and peroxisome division > division factor (PMD) (1); Cell cycle organisation > organelle division > mitochondrion and peroxisome division > mitochondrial fission factor (NETWORK/ELM1) (6); Cell cycle organisation > organelle division > mitochondrion and peroxisome division > peroxisomal fission factor (PEX11) (3)
